Organism: Candidatus Syntrophocurvum alkaliphilum, genome GCF_009734445.1 (Clostridia); 2 of 12 orthologous groups of one pathway present.

- MenE/FadK, O-succinylbenzoic acid-CoA ligase (COG0318; EC 6.2.1.26): SYNTR_RS00220 (WP_156202612.1, 583 aa)
  2-succinylbenzoate + ATP + CoA = 2-succinylbenzoyl-CoA + AMP + diphosphate
- MqnA, Chorismate dehydratase (COG1427; EC 4.2.1.151): SYNTR_RS03515 (WP_156203224.1, 275 aa)
  chorismate = 3-[(1-carboxyvinyl)-oxy]benzoate + H2O
Not found in this genome: MenF (COG1169), MenD (COG1165), MenH (COG0596), MenC (COG1441), MenB (COG0447), FadM (COG0824), MenA (COG1575), Add (COG1816), MtnN (COG0775), MqnD (COG2107)

Pathway or system: Menaquinone biosynthesis.
